S-adenosylmethioninamine biosynthesis in Thomasclavelia spiroformis DSM 1552

Class: Amine and polyamine biosynthesis. Proteins placed by automatic annotation (unreviewed entries).

Sub-pathway: S-adenosylmethioninamine from S-adenosyl-L-methionine
Step 1 of 1: adenosylmethionine decarboxylase (EC 4.1.1.50). Genes: speD (CLOSPI_02325, B1C4C9)
  S-adenosyl-L-methionine + H(+) = S-adenosyl 3-(methylsulfanyl)propylamine + CO2 [RHEA:15981]
